Butanoate metabolism - Oreochromis niloticus (Nile tilapia)
KEGG pathway onl00650
Organism: Oreochromis niloticus (Nile tilapia) (Eukaryotes > Animals > Fishes > other Teleostei)
The steps and any description are KEGG's general ones. This genome's genes are matched to them by orthology.
Class: Metabolism > Carbohydrate metabolism

[GABA (gamma-Aminobutyrate) shunt (module M00027, complete in this genome)]
Step 1: L-Glutamate => 4-Aminobutanoate. L-Glutamate <=> 4-Aminobutanoate + CO2 (R00261, EC 4.1.1.15). Catalysed by glutamate decarboxylase: gad2 (100700257), gad1 (100703347), 100704451, gad3 (100712052).
Step 2: 4-Aminobutanoate <=> Succinate semialdehyde. 4-Aminobutanoate + 2-Oxoglutarate <=> Succinate semialdehyde + L-Glutamate (R01648, EC 2.6.1.19). Catalysed by 4-aminobutyrate aminotransferase / (S)-3-amino-2-methylpropionate transaminase: abat (100698450).
Step 3: Succinate semialdehyde => Succinate. Succinate semialdehyde + NAD+ + H2O <=> Succinate + NADH + H+ (R00713, EC 1.2.1.24). Catalysed by succinate-semialdehyde dehydrogenase: aldh5a1 (100695178), 102082621, 109204270.

[Ketone body biosynthesis, acetyl-CoA => acetoacetate/3-hydroxybutyrate/acetone (module M00088, partly present)]
Step 1: Acetyl-CoA <=> Acetoacetyl-CoA. 2 Acetyl-CoA <=> CoA + Acetoacetyl-CoA (R00238, EC 2.3.1.9). Catalysed by acetyl-CoA C-acetyltransferase: acat2 (100691111), acat1 (100702912).
Step 2: Acetoacetyl-CoA + Acetyl-CoA => (S)-3-Hydroxy-3-methylglutaryl-CoA. (S)-3-Hydroxy-3-methylglutaryl-CoA + CoA <=> Acetyl-CoA + H2O + Acetoacetyl-CoA (R01978, EC 2.3.3.10). Catalysed by hydroxymethylglutaryl-CoA synthase: hmgcs1 (100712075).
Step 3: (S)-3-Hydroxy-3-methylglutaryl-CoA => Acetoacetate + Acetyl-CoA. (S)-3-Hydroxy-3-methylglutaryl-CoA <=> Acetyl-CoA + Acetoacetate (R01360, EC 4.1.3.4). Catalysed by hydroxymethylglutaryl-CoA lyase: hmgcll1 (100697128), hmgcl (100710578).
Step 4: Acetoacetate <=> (R)-3-Hydroxybutanoate. (R)-3-Hydroxybutanoate + NAD+ <=> Acetoacetate + NADH + H+ (R01361, EC 1.1.1.30). Catalysed by 3-hydroxybutyrate dehydrogenase: bdh1 (100702424).
Step 5: From the product of step 3: Acetoacetate => Acetone. Reaction R01366. No gene is listed for this step.

[Further reactions]
- Acetoacetate <=> Acetoacetyl-CoA. Succinyl-CoA + Acetoacetate <=> Succinate + Acetoacetyl-CoA (R00410, EC 2.8.3.5). Catalysed by 3-oxoacid CoA-transferase: oxct1a (100706017).
- Acetoacetate => Acetoacetyl-CoA. ATP + Acetoacetate + CoA <=> AMP + Diphosphate + Acetoacetyl-CoA (R01357, EC 6.2.1.16). Catalysed by acetoacetyl-CoA synthetase: aacs (100692833).
- Butanoyl-CoA => Crotonoyl-CoA. Butanoyl-CoA + FAD <=> FADH2 + Crotonoyl-CoA (R01175, EC 1.3.8.1). Catalysed by butyryl-CoA dehydrogenase: acads (100699540).
- Crotonoyl-CoA <=> (S)-3-Hydroxybutanoyl-CoA. (S)-3-Hydroxybutanoyl-CoA <=> Crotonoyl-CoA + H2O (R03026, EC 4.2.1.17). Catalysed by enoyl-CoA hydratase: echs1 (100689827); enoyl-CoA hydratase / 3-hydroxyacyl-CoA dehydrogenase / 3,2-trans-enoyl-CoA isomerase: ehhadh (100709434); enoyl-CoA hydratase / long-chain 3-hydroxyacyl-CoA dehydrogenase: hadhab (100703423), hadhaa (100704158).
- (S)-3-Hydroxybutanoyl-CoA <=> Acetoacetyl-CoA. (S)-3-Hydroxybutanoyl-CoA + NAD+ <=> Acetoacetyl-CoA + NADH + H+ (R01975, EC 1.1.1.35). Catalysed by 3-hydroxyacyl-CoA dehydrogenase: hadh (100704813); enoyl-CoA hydratase / 3-hydroxyacyl-CoA dehydrogenase / 3,2-trans-enoyl-CoA isomerase: ehhadh.
- 2-Oxoglutarate => 2-Hydroxyglutarate. 2-Hydroxyglutarate + FAD <=> 2-Oxoglutarate + FADH2 (R03534, EC 1.1.99.2). Catalysed by 2-hydroxyglutarate dehydrogenase: l2hgdh (100693423).

[Compounds on the reference map, across all species]
Pyruvate; Acetyl-CoA; L-Glutamate; 2-Oxoglutarate; Succinate; Succinyl-CoA; Fumarate; Methanol; Butanoyl-CoA; Acetoacetate; Acetone; Succinate semialdehyde; Butanoic acid; Acetoacetyl-CoA; 4-Aminobutanoate; (S)-3-Hydroxy-3-methylglutaryl-CoA; (R)-Malate; Diacetyl; (R)-Acetoin; Crotonoyl-CoA; 4-Hydroxybutanoic acid; (R)-3-Hydroxybutanoate; (S)-3-Hydroxybutanoyl-CoA; Maleic acid; Butanal; (S)-Acetoin; Propan-2-ol; Vinylacetyl-CoA; Glutaconyl-1-CoA; Butanoylphosphate; 2-Hydroxyglutarate; (R,R)-Butane-2,3-diol; (S,S)-Butane-2,3-diol; 2-Hydroxyglutaryl-CoA; (R)-3-Hydroxybutanoyl-CoA; (R)-3-((R)-3-Hydroxybutanoyloxy)butanoate; (S)-2-Acetolactate; 1-Butanol; Poly-beta-hydroxybutyrate; 3-Butynoate; 3-Butyn-1-al; 3-Butyn-1-ol; 4-Hydroxybutyryl-CoA; Methyl acetate; meso-2,3-Butanediol; Propane; Butane

[Modules complete in this genome]
- GABA (gamma-Aminobutyrate) shunt (M00027)

[Related pathways]
- Glycolysis / Gluconeogenesis; Citrate cycle (TCA cycle); Alanine, aspartate and glutamate metabolism; Arginine and proline metabolism; Pyruvate metabolism; Vitamin B6 metabolism
